Organism: Triticum turgidum
Source: MapMan bin assignment (PLAZA 5.0)

Genes assigned to this bin (4):
TRITD2Bv1G108600, TRITD3Av1G159740, TRITD3Bv1G139410, TRITD4Av1G200690

MapMan bin: Carbohydrate metabolism > plastidial glycolysis > pyruvate kinase
Identifier: 3.12.8
Parent bin: Carbohydrate metabolism > plastidial glycolysis
